Na+-translocating Fd:NADH oxidoreductase in Archangium gephyra DSM 2261

Genome GCF_001027285.1 (Myxococcota); 1 of 6 orthologous groups present.

- RnfG, Na+-translocating ferredoxin:NAD+ oxidoreductase RNF, RnfG subunit (COG4659; EC 7.2.1.2): AA314_RS28630 (WP_047858091.1, 196 aa)
  2 reduced [2Fe-2S]-[ferredoxin] + Na(+)(in) + NAD(+) + H(+) = 2 oxidized [2Fe-2S]-[ferredoxin] + Na(+)(out) + NADH
Not found in this genome: RnfA (COG4657), RnfB (COG2878), RnfC (COG4656), RnfD (COG4658), RnfE (COG4660)
